Integrated stress response (ISR) signaling pathway - Pleuronectes platessa (European plaice)
KEGG pathway pplt04156
Organism: Pleuronectes platessa (European plaice) (Eukaryotes > Animals > Fishes > other Teleostei)
Genes are placed on KEGG's reference pathway by orthology. The organism may not use every step.
Class: Cellular Processes > Cell growth and death

## Genes
  eif2s1b (128460035): translation initiation factor 2 subunit 1 [K03237]
  eif2s2 (128442646): translation initiation factor 2 subunit 2 [K03238]
  eif2b1 (128425067): translation initiation factor eIF-2B subunit alpha [K03239]
  eif2b5 (128454630): translation initiation factor eIF-2B subunit epsilon [K03240]
  eif2b3 (128455026): translation initiation factor eIF-2B subunit gamma [K03241]
  eif2s3 (128425787): translation initiation factor 2 subunit 3 [K03242]
  eif2b4 (128460672): translation initiation factor eIF-2B subunit delta [K03680]
  eif2b2 (128460138): translation initiation factor eIF-2B subunit beta [K03754]
  hspa9 (128445837): molecular chaperone DnaK [K04043]
  hspd1 (128456016): 60 kDa heat shock protein, mitochondrial [K04077; EC 5.6.1.7]
  hsp90ab1 (128459728): molecular chaperone HtpG [K04079]
  hsp90aa1.1 (128460103): molecular chaperone HtpG [K04079]
  hsp90aa1.2 (128460105): molecular chaperone HtpG [K04079]
  atf4a (128431683): cyclic AMP-dependent transcription factor ATF-4 [K04374]
  atf4b (128459251): cyclic AMP-dependent transcription factor ATF-4 [K04374]
  ddit3 (128454237): DNA damage-inducible transcript 3 [K04452]
  tnfrsfa (128424617): tumor necrosis factor receptor superfamily member 10A/B [K04722]
  hdr (128438255): tumor necrosis factor receptor superfamily member 10A/B [K04722]
  ppp1cab (128426510): protein phosphatase 1, catalytic subunit, alpha isozyme b [K06269; EC 3.1.3.16]
  128429780: serine/threonine-protein phosphatase PP1-beta catalytic subunit [K06269; EC 3.1.3.16]
  ppp1cc (128437910): serine/threonine-protein phosphatase PP1-gamma catalytic subunit A [K06269; EC 3.1.3.16]
  128450937: serine/threonine-protein phosphatase PP1-beta catalytic subunit [K06269; EC 3.1.3.16]
  ppp1caa (128459080): protein phosphatase 1, catalytic subunit, alpha isozyme a [K06269; EC 3.1.3.16]
  128459944: serine/threonine-protein phosphatase PP1-beta catalytic subunit [K06269; EC 3.1.3.16]
  mtor (128442166): serine/threonine-protein kinase mTOR [K07203; EC 2.7.11.1]
  rptor (128437006): regulatory associated protein of mTOR [K07204]
  chac2 (128426823): putative glutathione-specific gamma-glutamylcyclotransferase 2 [K07232; EC 4.3.2.7]
  128450701: glutathione-specific gamma-glutamylcyclotransferase 1 [K07232; EC 4.3.2.7]
  chac1 (128459772): glutathione-specific gamma-glutamylcyclotransferase 1 [K07232; EC 4.3.2.7]
  mlst8 (128426829): target of rapamycin complex subunit LST8 [K08266]
  ddit4 (128426452): DNA-damage-inducible transcript 4 [K08270]
  128453390: DNA-damage-inducible transcript 4 [K08270]
  gabarapa (128429809): GABA(A) receptor-associated protein [K08341]
  128439123: GABA(A) receptor-associated protein [K08341]
  gabarapl2 (128444043): GABA(A) receptor-associated protein [K08341]
  zgc:92606 (128449642): GABA(A) receptor-associated protein [K08341]
  lonp1 (128447676): lon protease homolog, mitochondrial [K08675; EC 3.4.21.53]
  eif2ak3 (128450328): LOW QUALITY PROTEIN: eukaryotic translation initiation factor 2-alpha kinase 3 [K08860; EC 2.7.11.1]
  hspa5 (128424553): endoplasmic reticulum chaperone BiP [K09490; EC 5.6.1.10]
  telo2 (128426657): telomere length regulation protein [K11137]
  akt1s1 (128458038): proline-rich AKT1 substrate 1 [K16184]
  eif2ak1 (128427149): eukaryotic translation initiation factor 2-alpha kinase 1 isoform X1 [K16194; EC 2.7.11.1]
  128453858: interferon-induced, double-stranded RNA-activated protein kinase [K16195; EC 2.7.11.1]
  128453859: LOW QUALITY PROTEIN: interferon-induced, double-stranded RNA-activated protein kinase-like [K16195; EC 2.7.11.1]
  eif2ak4 (128450682): eIF-2-alpha kinase GCN2 [K16196; EC 2.7.11.1]
  128444213: protein phosphatase 1 regulatory subunit 15B [K17558]
  ppp1r15b (128444740): protein phosphatase 1 regulatory subunit 15B [K17558]
  ppp1r15b (128456697): protein phosphatase 1 regulatory subunit 15B [K17558]
  trib3 (128459094): tribbles homolog 3 [K19518]
  grb10b (128449125): growth factor receptor-bound protein 10 [K20064]
  128461205: growth factor receptor-bound protein 10 [K20064]
  deptor (128449255): DEP domain-containing mTOR-interacting protein [K20402]
  si:dkeyp-97e7.9 (128451155): DEP domain-containing mTOR-interacting protein [K20402]
  tti1 (128442570): TELO2-interacting protein 1 [K20403]
  chchd2 (128439834): coiled-coil-helix-coiled-coil-helix domain-containing protein 2 [K22758]
  chchd10 (128437135): coiled-coil-helix-coiled-coil-helix domain-containing protein 10 [K22759]
  oma1 (128448665): metalloendopeptidase OMA1, mitochondrial [K23010; EC 3.4.24.-]
